Organism: Flavobacterium cutihirudinis. Proteins placed by automatic annotation (unreviewed entries).

Sub-pathway: CMP-3-deoxy-D-manno-octulosonate from 3-deoxy-D-manno-octulosonate and CTP
Step 1 of 1: 3-deoxy-manno-octulosonate cytidylyltransferase (EC 2.7.7.38). Genes: kdsB (BD847_2373, A0A3D9FTR1)
  3-deoxy-alpha-D-manno-oct-2-ulosonate + CTP = CMP-3-deoxy-beta-D-manno-octulosonate + diphosphate [RHEA:23448]

Pathway: CMP-3-deoxy-D-manno-octulosonate biosynthesis (nucleotide-sugar biosynthesis) in Flavobacterium cutihirudinis.
